ADP-L-glycero-beta-D-manno-heptose biosynthesis in Candidatus Pantoea varia

Class: Nucleotide-sugar biosynthesis. Proteins placed by automatic annotation (unreviewed entries).

Sub-pathway: ADP-L-glycero-beta-D-manno-heptose from D-glycero-beta-D-manno-heptose 7-phosphate
Step 3 of 4: D-glycero-beta-D-manno-heptose 1-phosphate adenylyltransferase (EC 2.7.7.70); D-glycero-beta-D-manno-heptose-7-phosphate kinase (EC 2.7.1.167). Genes: hldE (SAMN05428971_3596, A0A1I5G6U4)
  D-glycero-beta-D-manno-heptose 1-phosphate + ATP + H(+) = ADP-D-glycero-beta-D-manno-heptose + diphosphate [RHEA:27465]
  D-glycero-beta-D-manno-heptose 7-phosphate + ATP = D-glycero-beta-D-manno-heptose 1,7-bisphosphate + ADP + H(+) [RHEA:27473]
Step 4 of 4: ADP-glyceromanno-heptose 6-epimerase (EC 5.1.3.20). Genes: hldD (SAMN05428971_4400, A0A1I5I1H6)
  ADP-D-glycero-beta-D-manno-heptose = ADP-L-glycero-beta-D-manno-heptose [RHEA:17577]
